EMBL GEMs Pseudoduganella violaceinigra DSM 15887: Butanoate metabolism
Organism: Pseudoduganella violaceinigra DSM 15887
3 reactions and 2 genes.
The model file names no subsystems; reactions are grouped by the subsystem or pathway that their identifiers have in BiGG, VMH, KEGG or MetaCyc, so a group may be only a fragment of its pathway.

1. Acetoin dehydrogenase, EC 1.1.1.303
   Nicotinamide adenine dinucleotide + R Acetoin → H+ + Nicotinamide adenine dinucleotide - reduced + Diacetyl  (cytosol)
   Genes: WP_083941118.1

2. Acetoin dehydrogenase
   Nicotinamide adenine dinucleotide phosphate + R Acetoin → H+ + Nicotinamide adenine dinucleotide phosphate - reduced + Diacetyl  (cytosol)
   Genes: WP_083941118.1

3. HCO3 equilibration reaction, EC 4.2.1.1
   CO2 + H2O ⇌ H+ + Bicarbonate  (cytosol)
   Genes: WP_028102116.1 (can also be spontaneous)

Genes: WP_083941118.1, WP_028102116.1